MapMan bin: Multi-process regulation > Programmed Cell Death (PCD) system > regulatory protein (CAD1)
Species: Solanum lycopersicum
Database: MapMan bin assignment (MapMan store resource 539)
Identifier: 27.2.9
Parent bin: Multi-process regulation > Programmed Cell Death (PCD) system

Genes assigned to this bin (3):
- LOC101256055 (MACPF domain-containing protein CAD1)
- LOC101254549 (MACPF domain-containing protein CAD1)
- LOC101249850 (MACPF domain-containing protein CAD1-like)
